D-mannitol and D-mannose degradation in Arabidopsis thaliana

Organism: Arabidopsis thaliana. PlantSEED functional roles with their genes and reactions.

Hexokinase (EC 2.7.1.1) [mitochondria]
  genes: ATHXK4 (AT3G20040), HXK1 (AT4G29130), HXK2 (AT2G19860), HKL1 (AT1G50460)
  ATP + beta-D-Glucose <=> ADP + H+ + beta-D-Glucose 6-phosphate
  ATP + MANNOSE <=> ADP + H+ + D-mannose-6-phosphate
  ATP + alpha-D-Galactose <=> ADP + H+ + D-Galactose 1-phosphate
  ATP + alpha-D-Glucose <=> ADP + H+ + alpha-D-Glucose 6-phosphate
  ATP + beta-D-Fructose <=> ADP + H+ + beta-D-Fructose 6-phosphate
  references: PMID 12941966, PMID 17234224, PMID 17530285, PMID 10402427, PMID 11197321, PMID 11851922, PMID 12690200, PMID 12953122, PMID 12970477, PMID 16920781, PMID 17234224, PMID 17324236, PMID 17530285, PMID 18481082, PMID 19010999, PMID 11197321, PMID 11851922, PMID 12090625, PMID 16920781, PMID 17234224, PMID 18481082, PMID 9014361, PMID 12941966, PMID 17234224, PMID 18481082, PMID 22366209
  localisation of AT1G50460: SUBA: GFP and MS multiple data mito; PPDB:  targetP secreted; curated: intermembrane space/outer mitochondrial membrane GFP ; activity isolated mitochondria removed by protease [PMID:12953116]; Predotar: ER; WolfPsort: chlo: 12, cyto: 1; Has signal peptide (PMID:12953116)
  localisation of AT2G19860: SUBA: GFP and MS multiple data mito; PPDB:  targetP secreted;  Predotar: elsewhere; WolfPsort: chlo: 12, nucl: 1; Has signal peptide. Lit: GFP mito but activity removed by protease treatment of mitochondria [PMID:23257241]
  localisation of AT4G29130: SUBA: GFP mito; MS: mito and plastid, 2 results plasma membrane and vacuole; PPDB: curated mito [PMID:17530285]; Has three intramembrane sections; Predotar: elsewhere; WolfPsort: chlo: 12, nucl: 1; Has signal peptide (PMID:17530285)
  localisation of AT3G20040: SUBA: GFP and MS mitochondrion; PPDB: proteome curated mito; Predotar: ER; WolfPsort: chlo: 12, cyto: 1; No signal peptide 
Mannose-6-phosphate isomerase (EC 5.3.1.8) [cytosol]
  genes: DIN9 (AT1G67070), MEE31 (AT3G02570)
  D-mannose-6-phosphate <=> beta-D-Fructose 6-phosphate
Mannitol dehydrogenase (EC 1.1.1.255) [cytosol]
  genes: none assigned
  NAD + D-Mannitol <=> NADH + H+ + MANNOSE

Class: Carbohydrates

MetaCyc pathways covered: D-mannose degradation; mannitol degradation II